Organism: Homo sapiens

Components:
1. PADI6 (Inactive protein-arginine deiminase type-6, UniProt Q6TGC4)
2. EBF2 (Transcription factor COE2, UniProt Q9HAK2)

hu.MAP: huMAP3_02532.1
Evidence: machine learning method evidence used in automatic assertion (ECO:0008004)

Complex: Predicted complex EBF2-PADI6
Complex Portal accession: CPX-23863